Bacterial chemotaxis - Paenibacillus glucanolyticus
KEGG pathway pglu02030
Organism: Paenibacillus glucanolyticus (Prokaryotes > Bacteria > Bacilli > Paenibacillus)
Derived from the reference map by orthology, which does not show that the pathway is active here.
Only part of this genome's gene assignments is listed here.
Class: Cellular Processes > Cell motility

[Interactions and regulation (reference wiring, genes placed by orthology)]
* Key: -> activation, -| inhibition, => induced expression, =| repressed expression, --- binding, -+- dissociation, ..> indirect effect, -/- lost interaction, ... state change.
* D-Ribose -> A3958_15490 [rbsB]

[Genes]
* A3958_25680: chemotaxis protein CheA [K03407; EC 2.7.13.3]
* A3958_15490: LacI family transcriptional regulator [K10439]
